Organism: Methanocorpusculum labreanum Z. Proteins placed by automatic annotation (unreviewed entries).

Sub-pathway: (S)-tetrahydrodipicolinate from L-aspartate
Step 1 of 4: aspartate kinase (EC 2.7.2.4). Genes: Mlab_0142 (A2SPR3)
  L-aspartate + ATP = 4-phospho-L-aspartate + ADP [RHEA:23776]

Sub-pathway: DL-2,6-diaminopimelate from LL-2,6-diaminopimelate
Step 1 of 1: diaminopimelate epimerase (EC 5.1.1.7). Genes: dapF (Mlab_0560, A2SQX8)
  (2S,6S)-2,6-diaminopimelate = meso-2,6-diaminopimelate [RHEA:15393]

Sub-pathway: L-lysine from DL-2,6-diaminopimelate
Step 1 of 1: diaminopimelate decarboxylase (EC 4.1.1.20). Genes: lysA (Mlab_0634, A2SR51)
  meso-2,6-diaminopimelate + H(+) = L-lysine + CO2 [RHEA:15101]

Not placed at a step:
Other members. Genes: Mlab_0712 (A2SRC8)

Pathway: L-lysine biosynthesis via DAP pathway (amino-acid biosynthesis) in Methanocorpusculum labreanum Z.
